Pathway: Ascorbate and aldarate metabolism - Leuconostoc mesenteroides subsp. mesenteroides ATCC 8293
KEGG pathway lme00053
Organism: Leuconostoc mesenteroides subsp. mesenteroides ATCC 8293 (Prokaryotes > Bacteria > Bacilli > Leuconostoc)
Genes are placed on KEGG's reference pathway by orthology. The organism may not use every step.
Class: Metabolism > Carbohydrate metabolism

Ascorbate degradation, ascorbate => D-xylulose-5P (module M00550, complete in this genome):
1) Ascorbate => L-Ascorbate 6-phosphate. Protein N(pi)-phospho-L-histidine + Ascorbate <=> Protein histidine + L-Ascorbate 6-phosphate (R07671, EC 2.7.1.194). Catalysed by ascorbate PTS system EIIA or EIIAB component: LEUM_1997; ascorbate PTS system EIIB component: LEUM_1995; ascorbate PTS system EIIC component: LEUM_1996.
2) L-Ascorbate 6-phosphate => 3-Dehydro-L-gulonate 6-phosphate. L-Ascorbate 6-phosphate + H2O <=> 3-Dehydro-L-gulonate 6-phosphate (R07677, EC 3.1.1.-). Catalysed by L-ascorbate 6-phosphate lactonase: LEUM_1998.
3) 3-Dehydro-L-gulonate 6-phosphate => L-Xylulose 5-phosphate. 3-Dehydro-L-gulonate 6-phosphate + H+ <=> L-Xylulose 5-phosphate + CO2 (R07125, EC 4.1.1.85). Catalysed by 3-dehydro-L-gulonate-6-phosphate decarboxylase: LEUM_1994.
4) L-Xylulose 5-phosphate => L-Ribulose 5-phosphate. L-Ribulose 5-phosphate <=> L-Xylulose 5-phosphate (R03244, EC 5.1.3.22). Catalysed by L-ribulose-5-phosphate 3-epimerase: LEUM_1993.
5) L-Ribulose 5-phosphate <=> D-Xylulose 5-phosphate (R05850, EC 5.1.3.4). Catalysed by L-ribulose-5-phosphate 4-epimerase: LEUM_1992, LEUM_0855.

Compounds on the reference map, across all species:
Pyruvate; 2-Oxoglutarate; UDP-glucose; Ascorbate; GDP-mannose; myo-Inositol; UDP-glucuronate; D-Glucuronate; D-Arabinose; D-Xylulose 5-phosphate; L-Arabinose; D-Galacturonate; 2,5-Dioxopentanoate; L-Arabinonate; D-Tagaturonate; UDP-D-galacturonate; 3-Dehydro-L-gulonate; D-Arabinono-1,4-lactone; 5-Dehydro-4-deoxy-D-glucarate; 2-Dehydro-3-deoxy-L-arabinonate; L-Gulonate; D-Glucarate; D-Arabinonate; D-Galactarate; L-Gulono-1,4-lactone; Monodehydroascorbate; L-Ribulose 5-phosphate; L-Arabinono-1,4-lactone; L-Galactono-1,4-lactone; 2-Hydroxy-3-oxopropanoate; Threonate; L-Galactose; GDP-L-galactose; D-Glucuronolactone; beta-D-Glucuronoside; 3-Dehydro-L-threonate; L-xylo-Hexulonolactone; L-Xylulose 5-phosphate; 2-Dehydro-3-deoxy-D-xylonate; 2-Dehydro-3-deoxy-D-glucarate; 1-Phospho-alpha-D-galacturonate; (4R,5S)-4,5,6-Trihydroxy-2,3-dioxohexanoate; D-Glucuronate 1-phosphate; L-Xylonate; L-Lyxonate; Dehydroascorbate; Dehydro-D-arabinono-1,4-lactone; 3-Dehydro-L-gulonate 6-phosphate; L-Gulose; L-Gulose 1-phosphate; GDP-L-gulose; beta-L-Galactose 1-phosphate; L-Galactonate; L-Ascorbate 6-phosphate; D-Galactaro-1,5-lactone; D-Galactaro-1,4-lactone; L-Galactono-1,5-lactone

Modules complete in this genome:
Ascorbate degradation, ascorbate => D-xylulose-5P (M00550)

Related pathways:
Citrate cycle (TCA cycle); Pentose and glucuronate interconversions; Fructose and mannose metabolism; Amino sugar and nucleotide sugar metabolism; Glyoxylate and dicarboxylate metabolism
